L-threonine biosynthesis in Xylaria flabelliformis

Class: Amino-acid biosynthesis. Proteins placed by automatic annotation (unreviewed entries).

Sub-pathway: L-threonine from L-aspartate
Step 2 of 5: aspartate-semialdehyde dehydrogenase (EC 1.2.1.11). Genes: FHL15_008185 (A0A553HSP5)
  L-aspartate 4-semialdehyde + phosphate + NADP(+) = 4-phospho-L-aspartate + NADPH + H(+) [RHEA:24284]
Step 3 of 5: homoserine dehydrogenase (EC 1.1.1.3). Genes: FHL15_004861 (A0A553I2G7)
  L-homoserine + NADP(+) = L-aspartate 4-semialdehyde + NADPH + H(+) [RHEA:15761]
Step 4 of 5: homoserine kinase (EC 2.7.1.39). Genes: FHL15_003838 (A0A553I4L6)
  L-homoserine + ATP = O-phospho-L-homoserine + ADP + H(+) [RHEA:13985]
